Menaquinone biosynthesis in Aquicella siphonis

Class: Quinol/quinone metabolism. Proteins placed by automatic annotation (unreviewed entries).

Sub-pathway: menaquinol from 1,4-dihydroxy-2-naphthoate
Step 2 of 2: demethylmenaquinone methyltransferase (EC 2.1.1.163); 2-methoxy-6-polyprenyl-1,4-benzoquinol methylase (EC 2.1.1.201). Genes: ubiE_2 (AQUSIP_21950, A0A5E4PK38)
  a 2-demethylmenaquinol + S-adenosyl-L-methionine = a menaquinol + S-adenosyl-L-homocysteine + H(+) [RHEA:42640]
  a 2-methoxy-6-(all-trans-polyprenyl)benzene-1,4-diol + S-adenosyl-L-methionine = a 5-methoxy-2-methyl-3-(all-trans-polyprenyl)benzene-1,4-diol + S-adenosyl-L-homocysteine + H(+) [RHEA:28286]
